One subsystem of EMBL GEMs Viridibacillus arvi DSM 16317, a genome-scale metabolic model of Viridibacillus arvi DSM 16317: 7 reactions and 6 genes.
The model file names no subsystems; reactions are grouped by the subsystem or pathway that their identifiers have in BiGG, VMH, KEGG or MetaCyc, so a group may be only a fragment of its pathway.

- 2-Dehydro-3-deoxy-D-gluconate 6-phosphate => Glyceraldehyde 3-phosphate + Pyruvate in the cytosol. 2-dehydro-3-deoxy-phosphogluconate aldolase (EC 4.1.2.55), encoded by AMD00_RS08300 [WP_053416548_1].
- Glyceraldehyde 3-phosphate + Sedoheptulose 7-phosphate <=> D-Erythrose 4-phosphate + D-Fructose 6-phosphate in the cytosol. Transaldolase (EC 2.2.1.2), encoded by fsa [WP_053417905_1].
- Sedoheptulose 1,7-bisphosphate <=> Dihydroxyacetone phosphate + D-Erythrose 4-phosphate in the cytosol. Sedoheptulose 1,7-bisphosphate D-glyceraldehyde-3-phosphate-lyase (EC 4.1.2.13), encoded by AMD00_RS20985 [WP_053418942_1].
- D-Erythrose 4-phosphate + D-Xylulose 5-phosphate <=> D-Fructose 6-phosphate + Glyceraldehyde 3-phosphate in the cytosol. Transketolase (EC 2.2.1.1), encoded by tkt [WP_053417391_1].
- Alpha-D-Ribose 5-phosphate + D-Xylulose 5-phosphate <=> Glyceraldehyde 3-phosphate + Sedoheptulose 7-phosphate in the cytosol. Transketolase (EC 2.2.1.1), encoded by tkt [WP_053417391_1].
- Alpha-D-Ribose 5-phosphate <=> D-Ribulose 5-phosphate in the cytosol. Ribose-5-phosphate isomerase (EC 5.3.1.6), encoded by rpiB [WP_053417893_1].
- D-Ribulose 5-phosphate <=> D-Xylulose 5-phosphate in the cytosol. Ribulose 5-phosphate 3-epimerase (EC 5.1.3.1), encoded by rpe [WP_053417500_1].

Subsystem: Pentose phosphate pathway